L-isoleucine biosynthesis in Salmonella enterica subsp. enterica serovar Typhimurium str. SL1344

Class: Amino-acid biosynthesis. Proteins placed by automatic annotation (unreviewed entries).

Sub-pathway: 2-oxobutanoate from L-threonine
Step 1 of 1: threonine ammonia-lyase (EC 4.3.1.19). Genes: ilvA (SL1344_3865, A0A0H3NJJ0)
  L-threonine = 2-oxobutanoate + NH4(+) [RHEA:22108]

Sub-pathway: L-isoleucine from 2-oxobutanoate
Step 1 of 4: acetolactate synthase (EC 2.2.1.6). Genes: ilvH (SL1344_0117, A0A0H3N7Y4), ilvI (SL1344_0116, A0A0H3NCQ2), ilvN (SL1344_3761, A0A0H3NHK8), ilvG (SL1344_3861, A0A0H3NHT1), ilvB (SL1344_3762, A0A0H3NTZ1)
  2 pyruvate + H(+) = (2S)-2-acetolactate + CO2 [RHEA:25249]
Step 2 of 4: ketol-acid reductoisomerase (NADP(+)) (EC 1.1.1.86); ketol-acid reductoisomerase [NAD(P)(+)] (EC 1.1.1.383). Genes: ilvC (SL1344_3869, A0A0H3NUB6)
  (2R)-2,3-dihydroxy-3-methylbutanoate + NADP(+) = (2S)-2-acetolactate + NADPH + H(+) [RHEA:22068]
  (2R,3R)-2,3-dihydroxy-3-methylpentanoate + NADP(+) = (S)-2-ethyl-2-hydroxy-3-oxobutanoate + NADPH + H(+) [RHEA:13493]
Step 3 of 4: dihydroxy-acid dehydratase (EC 4.2.1.9). Genes: ilvD (SL1344_3864, A0A0H3NUA7)
  (2R)-2,3-dihydroxy-3-methylbutanoate = 3-methyl-2-oxobutanoate + H2O [RHEA:24809]
  (2R,3R)-2,3-dihydroxy-3-methylpentanoate = (S)-3-methyl-2-oxopentanoate + H2O [RHEA:27694]
Step 4 of 4: branched-chain-amino-acid transaminase (EC 2.6.1.42). Genes: ilvE (SL1344_3863, A0A0H3NHS8)
  L-leucine + 2-oxoglutarate = 4-methyl-2-oxopentanoate + L-glutamate [RHEA:18321]
  L-valine + 2-oxoglutarate = 3-methyl-2-oxobutanoate + L-glutamate [RHEA:24813]
  L-isoleucine + 2-oxoglutarate = (S)-3-methyl-2-oxopentanoate + L-glutamate [RHEA:24801]
